# DNA replication - Flavobacterium agricola
KEGG pathway fag03030
Organism: Flavobacterium agricola (Prokaryotes > Bacteria > Bacteroidota > Flavobacterium)
Projected from a reference pathway through KEGG orthologs, so not all of it need apply to this organism.
Only part of this genome's gene assignments is listed here.
Class: Genetic Information Processing > Replication and repair

## Genes
ligA (K5I29_04490): NAD-dependent DNA ligase LigA [K01972; EC 6.5.1.2]
dnaB (K5I29_07770): replicative DNA helicase [K02314; EC 5.6.2.3]
dnaG (K5I29_08975): DNA primase [K02316; EC 2.7.7.101]
dnaE (K5I29_12750): DNA polymerase III subunit alpha [K02337; EC 2.7.7.7]
dnaN (K5I29_11685): DNA polymerase III subunit beta [K02338; EC 2.7.7.7]
holA (K5I29_05420): DNA polymerase III subunit delta [K02340; EC 2.7.7.7]
K5I29_11080: DNA polymerase III subunit delta' [K02341; EC 2.7.7.7]
K5I29_00770: 3'-5' exonuclease [K02342; EC 2.7.7.7]
K5I29_02775: GIY-YIG nuclease family protein [K02342; EC 2.7.7.7]
dnaX (K5I29_04765): DNA polymerase III subunit gamma\/tau [K02343; EC 2.7.7.7]
ssb (K5I29_03985): single-strand DNA-binding protein [K03111]
ssb (K5I29_10055): single-strand DNA-binding protein [K03111]
K5I29_08380: ribonuclease HII [K03470; EC 3.1.26.4]
